Pathway: DNA replication - Puccinia triticina (wheat leaf rust)
KEGG pathway ptrc03030
Organism: Puccinia triticina (wheat leaf rust) (Eukaryotes > Fungi > Basidiomycetes > Pucciniomycetes)
Derived from the reference map by orthology, which does not show that the pathway is active here.
Class: Genetic Information Processing > Replication and repair

A complex network of interacting proteins and enzymes is required for DNA replication. Generally, DNA replication follows a multistep enzymatic pathway. At the DNA replication fork, a DNA helicase (DnaB or MCM complex) precedes the DNA synthetic machinery and unwinds the duplex parental DNA in cooperation with the SSB or RPA. On the leading strand, replication occurs continuously in a 5 to 3 direction, whereas on the lagging strand, DNA replication occurs discontinuously by synthesis and joining of short Okazaki fragments. In prokaryotes, the leading strand replication apparatus consists of a DNA polymerase (pol III core), a sliding clamp (beta), and a clamp loader (gamma delta complex). The DNA primase (DnaG) is needed to form RNA primers. Normally, during replication of the lagging-strand DNA template, an RNA primer is removed either by an RNase H or by the 5 to 3 exonuclease activity of DNA pol I, and the DNA ligase joins the Okazaki fragments. In eukaryotes, three DNA polymerases (alpha, delta, and epsilon) have been identified. DNA primase forms a permanent complex with DNA polymerase alpha. PCNA and RFC function as a clamp and a clamp loader. FEN 1 and RNase H1 remove the RNA from the Okazaki fragments and DNA ligase I joins the DNA.

Genes
  PtA15_14A378: uncharacterized protein [K07466]
  PtA15_8A312: uncharacterized protein [K04802]
  PtA15_13A348: uncharacterized protein [K10742; EC 5.6.2.3, 3.1.-.-]
  PtA15_7A269: uncharacterized protein [K04799; EC 3.1.-.-]
  PtA15_4A342: uncharacterized protein [K10747; EC 6.5.1.1, 6.5.1.6, 6.5.1.7]
  PtA15_14A470: uncharacterized protein [K02320; EC 2.7.7.7]
  PtA15_6A193: uncharacterized protein [K02321]
  PtA15_2A765: uncharacterized protein [K02684; EC 2.7.7.102]
  PtA15_5A871: uncharacterized protein [K02685]
  PtA15_11A374: uncharacterized protein [K02327; EC 2.7.7.7]
  PtA15_14A462: uncharacterized protein [K02328]
  PtA15_5A696: uncharacterized protein [K02324; EC 2.7.7.7]
  PtA15_13A112: uncharacterized protein [K02325; EC 2.7.7.7]
  PtA15_13A94: uncharacterized protein [K02326; EC 2.7.7.7]
  PtA15_8A392: uncharacterized protein [K02540; EC 5.6.2.3]
  PtA15_1A318: uncharacterized protein [K02541; EC 5.6.2.3]
  PtA15_2A329: uncharacterized protein [K02212; EC 5.6.2.3]
  PtA15_3A882: uncharacterized protein [K02209; EC 5.6.2.3]
  PtA15_5A427: uncharacterized protein [K02542; EC 5.6.2.3]
  PtA15_7A634: DNA replication licensing factor MCM7 [K02210; EC 5.6.2.3]
  PtA15_12A411: uncharacterized protein [K10739]
  PtA15_4A48: uncharacterized protein [K10740]
  PtA15_7A807: uncharacterized protein [K10754]
  PtA15_5A626: uncharacterized protein [K10755]
  PtA15_7A41: uncharacterized protein [K10755]
  PtA15_14A143: uncharacterized protein [K10756]
  PtA15_4A300: uncharacterized protein [K10756]
  PtA15_6A148: uncharacterized protein [K10743; EC 3.1.26.4]
